Organism: Paraburkholderia sprentiae WSM5005. Proteins placed by automatic annotation (unreviewed entries).

Sub-pathway: acetoacetate and fumarate from L-phenylalanine
Step 4 of 6: homogentisate 1,2-dioxygenase (EC 1.13.11.5). Genes: hmgA (BJG93_10175, A0A1I9YHD4), hmgA (BJG93_23965, A0A1I9YQD0)
  homogentisate + O2 = 4-maleylacetoacetate + H(+) [RHEA:15449]

Not placed at a step:
Other members. Genes: fahA (BJG93_23960, A0A1I9YQE6)

Pathway: L-phenylalanine degradation (amino-acid degradation) in Paraburkholderia sprentiae WSM5005.
